Clusters of the STRING functional association network
Organism: Selaginella moellendorffii

E+ motif, and DYW domain: D8R2T1_SELML, D8S164_SELML, D8SAJ4_SELML, D8SF71_SELML, D8SRT2_SELML
PPR repeat family: D8R0C8_SELML, D8RIP6_SELML, D8SBM3_SELML, D8SLM8_SELML, D8TBT3_SELML
Mixed, incl. Pentacotripeptide-repeat region of PRORP, and Ribonuclease III: D8QYW4_SELML, D8R2N4_SELML, D8R3J9_SELML, D8RBG0_SELML, D8RD28_SELML, D8RHP3_SELML, D8RNE3_SELML, D8RSN1_SELML, D8RY73_SELML, D8S4W1_SELML, D8S5Q5_SELML, D8SC50_SELML, ABI4-1, D8SJP1_SELML, D8SMS2_SELML, D8SW76_SELML, ABI4-2, D8T171_SELML, EMBL1692-2, D8T3L0_SELML, RPD1L6-2, D8T9U1_SELML, D8TAA8_SELML, D8TG72_SELML
Mixed, incl. Ribonuclease III, and Small MutS-related domain: D8R2N4_SELML, D8R3J9_SELML, D8RBG0_SELML, D8RD28_SELML, D8RSN1_SELML, D8RY73_SELML, D8S5Q5_SELML, ABI4-1, D8SJP1_SELML, D8SMS2_SELML, ABI4-2, EMBL1692-2, D8T3L0_SELML, RPD1L6-2, D8TAA8_SELML, D8TG72_SELML
Small MutS-related domain, and Pentacotripeptide-repeat region of PRORP: ABI4-1, D8SJP1_SELML, ABI4-2, D8T3L0_SELML, D8TAA8_SELML, D8TG72_SELML
Ribonuclease III, and ssDNA-binding transcriptional regulator: D8R2N4_SELML, D8R3J9_SELML, D8RBG0_SELML, D8RY73_SELML, RPD1L6-2
Regulation of nuclease activity, and NADH:ubiquinone oxidoreductase intermediate-associated protein 30: D8QYW4_SELML, D8RHP3_SELML, D8S4W1_SELML, D8SW76_SELML, D8T9U1_SELML
Mixed, incl. Carbohydrate mediated signaling, and Mitochondrial termination factor repeats: D8QQG2_SELML, D8R0D3_SELML, D8RIJ4_SELML, D8RND6_SELML, D8RPM4_SELML, D8S258_SELML, D8S3J7_SELML, D8S8H1_SELML, D8SMC9_SELML, D8T4T0_SELML, D8T6Z0_SELML
Mixed, incl. Mitochondrial termination factor repeats, and Carbohydrate mediated signaling: D8QQG2_SELML, D8R0D3_SELML, D8RIJ4_SELML, D8S3J7_SELML, D8S8H1_SELML, D8SMC9_SELML
DYW domain, and Pentatricopeptide repeat-containing protein At1g15510-like: SELMODRAFT_264, D8R0C1_SELML, D8R2S2_SELML, D8R9I9_SELML, D8RCP4_SELML, D8RE15_SELML, D8RGQ1_SELML, D8RJ16_SELML, D8S5A5_SELML, D8SU13_SELML, D8SZL0_SELML, D8T3L3_SELML, D8T4D6_SELML, D8TAA5_SELML, D8TBB9_SELML, D8TBC6_SELML, D8TEG8_SELML
Mixed, incl. E+ motif, and Pentatricopeptide repeat-containing protein At1g15510-like: SELMODRAFT_264, D8R0C1_SELML, D8R9I9_SELML, D8RE15_SELML, D8RGQ1_SELML, D8RJ16_SELML, D8SU13_SELML, D8SZL0_SELML, D8T3L3_SELML, D8TAA5_SELML, D8TBC6_SELML, D8TEG8_SELML
Pentatricopeptide repeat-containing protein At1g15510-like, and E+ motif: SELMODRAFT_264, D8RJ16_SELML, D8SU13_SELML, D8T3L3_SELML, D8TBC6_SELML, D8TEG8_SELML
DYW domain, and PPR repeat: D8R794_SELML, D8RK02_SELML, D8RTR3_SELML, D8RVR6_SELML, D8S1S7_SELML
U2 snRNP: D8RTJ7_SELML, D8RXJ6_SELML, D8S5W4_SELML, D8SHK2_SELML, D8SPN7_SELML
E+ motif, and Pentatricopeptide repeat-containing protein At1g15510-like: D8R0H7_SELML, D8RF90_SELML, D8SD02_SELML, D8SDE5_SELML, D8T1R7_SELML, D8TCL5_SELML
Mixed, incl. Tetratricopeptide repeat, and E+ motif: D8QX00_SELML, D8R083_SELML, D8R7I8_SELML, D8R865_SELML, D8RA10_SELML, D8RER8_SELML, D8RL39_SELML, D8S2Z2_SELML, D8SNT5_SELML, D8SS79_SELML, D8SWV5_SELML, D8T2V1_SELML
Mixed, incl. Tetratricopeptide repeat, and E+ motif: D8R083_SELML, D8RA10_SELML, D8RER8_SELML, D8S2Z2_SELML, D8SNT5_SELML
Mostly uncharacterized, incl. Tetratricopeptide TPR-4, and G-box-binding factor-like: D8QRW8_SELML, D8QSN7_SELML, D8QWA5_SELML, D8R1V9_SELML, D8RE53_SELML, D8RG10_SELML, D8RIY0_SELML, D8RS73_SELML, D8RTE9_SELML, D8S083_SELML, D8SEQ7_SELML, D8SJD9_SELML, D8SMZ7_SELML, D8SY58_SELML, D8SZT5_SELML, D8TCE7_SELML
Mixed, incl. EamA domain, and Pentatricopeptide repeat-containing protein At1g15510-like: D8QSN7_SELML, D8QWA5_SELML, D8R1V9_SELML, D8RS73_SELML, D8SMZ7_SELML, D8TCE7_SELML
Mixed, incl. Tetratricopeptide TPR-4, and Pentacotripeptide-repeat region of PRORP: D8QRW8_SELML, D8RIY0_SELML, D8RTE9_SELML, D8S083_SELML, D8SEQ7_SELML, D8SJD9_SELML
PPR repeat family , and Pentatricopeptide repeat-containing protein At4g14850-like, plant: D8RLP5_SELML, D8RRV8_SELML, D8S1X7_SELML, D8SZL7_SELML, D8T227_SELML, D8T8E4_SELML, D8T8E7_SELML, D8TDV7_SELML
Mixed, incl. DYW domain, and E motif: D8QTC0_SELML, D8RFN6_SELML, D8RZC0_SELML, D8SC00_SELML, D8T8A7_SELML, D8TCJ4_SELML
E+ motif, and DYW domain: D8R4R3_SELML, D8RLF5_SELML, D8RLQ4_SELML, D8SQB9_SELML, D8TEI7_SELML
Mixed, incl. PPR repeat: D8R6N8_SELML, D8RFF0_SELML, D8RRK4_SELML, D8RT56_SELML, D8S7H7_SELML
PPR repeat: D8QN68_SELML, D8QNG0_SELML, D8QPR3_SELML, D8QUH2_SELML, D8QY09_SELML, D8QYY7_SELML, D8QZ47_SELML, D8R362_SELML, D8R6P3_SELML, D8RAT3_SELML, D8RCE5_SELML, D8RDV5_SELML, D8RHM6_SELML, D8RIP7_SELML, D8RIZ4_SELML, D8RL31_SELML, D8RLE3_SELML, D8RMF3_SELML, D8RMZ5_SELML, D8RN93_SELML, D8RNX9_SELML, D8RPI2_SELML, D8RPV9_SELML, D8RRQ5_SELML, D8RRU0_SELML, D8RW08_SELML, D8RWU3_SELML, D8RXK6_SELML, D8S210_SELML, D8S2E0_SELML, D8S3F3_SELML, D8S493_SELML, D8S9S4_SELML, D8SAQ6_SELML, D8SCU9_SELML, D8SDJ3_SELML, D8SDU8_SELML, D8SDV0_SELML, D8SDV8_SELML, D8SFT2_SELML, D8SH10_SELML, D8SJF4_SELML, D8SLF4_SELML, D8SLI6_SELML, D8SPT3_SELML, D8SU94_SELML, D8SVJ9_SELML, D8SVW7_SELML, D8SXF5_SELML, D8T1C3_SELML, D8T3P0_SELML, D8T529_SELML, D8T5L9_SELML, D8T8L6_SELML, D8T990_SELML, D8T9H6_SELML, D8TAW0_SELML, D8TD41_SELML, D8TDH5_SELML, D8TDY9_SELML
Mostly uncharacterized, incl. Pentatricopeptide repeat-containing protein PPR5-like, and Pentatricopeptide repeat-containing protein At1g15510-like: D8QN68_SELML, D8QNG0_SELML, D8QPR3_SELML, D8QUH2_SELML, D8QY09_SELML, D8QYY7_SELML, D8R362_SELML, D8R6P3_SELML, D8RAT3_SELML, D8RCE5_SELML, D8RDV5_SELML, D8RHM6_SELML, D8RIP7_SELML, D8RIZ4_SELML, D8RL31_SELML, D8RLE3_SELML, D8RN93_SELML, D8RNX9_SELML, D8RPI2_SELML, D8RPV9_SELML, D8RRQ5_SELML, D8RRU0_SELML, D8RW08_SELML, D8RWU3_SELML, D8RXK6_SELML, D8S2E0_SELML, D8S3F3_SELML, D8S493_SELML, D8S9S4_SELML, D8SAQ6_SELML, D8SCU9_SELML, D8SDJ3_SELML, D8SDU8_SELML, D8SDV0_SELML, D8SDV8_SELML, D8SH10_SELML, D8SJF4_SELML, D8SLF4_SELML, D8SPT3_SELML, D8SVJ9_SELML, D8SXF5_SELML, D8T529_SELML, D8T8L6_SELML, D8T990_SELML, D8TAW0_SELML, D8TD41_SELML, D8TDH5_SELML
Mostly uncharacterized, incl. IGR protein motif, and Pentatricopeptide repeat-containing protein At1g15510-like: D8QNG0_SELML, D8QPR3_SELML, D8R362_SELML, D8R6P3_SELML, D8RAT3_SELML, D8RCE5_SELML, D8RIP7_SELML, D8RL31_SELML, D8RN93_SELML, D8RNX9_SELML, D8RPV9_SELML, D8RRQ5_SELML, D8RW08_SELML, D8RXK6_SELML, D8S3F3_SELML, D8S493_SELML, D8SAQ6_SELML, D8SCU9_SELML, D8SDJ3_SELML, D8SLF4_SELML, D8SVJ9_SELML, D8T8L6_SELML, D8T990_SELML, D8TDH5_SELML
Mostly uncharacterized, incl. IGR protein motif, and Pentatricopeptide repeat-containing protein At1g15510-like: D8R362_SELML, D8RAT3_SELML, D8RCE5_SELML, D8RIP7_SELML, D8RN93_SELML, D8RPV9_SELML, D8RRQ5_SELML, D8S3F3_SELML, D8S493_SELML, D8SDJ3_SELML, D8SLF4_SELML, D8T8L6_SELML, D8TDH5_SELML
Mostly uncharacterized, incl. IGR protein motif: D8RCE5_SELML, D8RN93_SELML, D8RPV9_SELML, D8S3F3_SELML, D8SDJ3_SELML, D8T8L6_SELML
Uncharacterized: D8QNG0_SELML, D8QPR3_SELML, D8R6P3_SELML, D8RNX9_SELML, D8RXK6_SELML, D8SCU9_SELML, D8T990_SELML
Mostly uncharacterized, incl. Pentatricopeptide repeat-containing protein PPR5-like, and Translation activator activity: D8QN68_SELML, D8QUH2_SELML, D8QY09_SELML, D8QYY7_SELML, D8RDV5_SELML, D8RHM6_SELML, D8RIZ4_SELML, D8RLE3_SELML, D8RPI2_SELML, D8RRU0_SELML, D8RWU3_SELML, D8S2E0_SELML, D8SDU8_SELML, D8SDV0_SELML, D8SDV8_SELML, D8SH10_SELML, D8SJF4_SELML, D8SXF5_SELML, D8T529_SELML, D8TAW0_SELML, D8TD41_SELML
Mostly uncharacterized, incl. Pentatricopeptide repeat-containing protein PPR5-like, and Translation activator activity: D8QN68_SELML, D8QUH2_SELML, D8RDV5_SELML, D8RLE3_SELML, D8RPI2_SELML, D8RRU0_SELML, D8RWU3_SELML, D8S2E0_SELML, D8SDU8_SELML, D8SDV0_SELML, D8SDV8_SELML, D8SH10_SELML, D8SXF5_SELML, D8T529_SELML, D8TAW0_SELML, D8TD41_SELML
Mixed, incl. Translation activator activity, and Pentatricopeptide repeat-containing protein PPR5-like: D8QN68_SELML, D8RPI2_SELML, D8RRU0_SELML, D8SDU8_SELML, D8SDV0_SELML, D8SDV8_SELML, D8SH10_SELML, D8SXF5_SELML, D8T529_SELML, D8TD41_SELML
Mixed, incl. Translation activator activity, and Pentatricopeptide repeat-containing protein PPR5-like: D8QN68_SELML, D8RRU0_SELML, D8SDU8_SELML, D8T529_SELML, D8TD41_SELML
Mixed, incl. Pentacotripeptide-repeat region of PRORP: D8QUH2_SELML, D8RDV5_SELML, D8RWU3_SELML, D8S2E0_SELML, D8TAW0_SELML
Mixed, incl. Ankyrin repeats: D8QY09_SELML, D8QYY7_SELML, D8RHM6_SELML, D8RIZ4_SELML, D8SJF4_SELML
Pentatricopeptide repeat-containing protein At4g14850-like, plant, and Pentatricopeptide repeat-containing protein At1g15510-like: D8QZ47_SELML, D8RMF3_SELML, D8RMZ5_SELML, D8S210_SELML, D8SFT2_SELML, D8SLI6_SELML, D8SU94_SELML, D8SVW7_SELML, D8T1C3_SELML, D8T3P0_SELML, D8T5L9_SELML, D8T9H6_SELML, D8TDY9_SELML
Uncharacterized: D8RMF3_SELML, D8SFT2_SELML, D8SU94_SELML, D8SVW7_SELML, D8T1C3_SELML, D8T9H6_SELML
U2 small nuclear ribonucleoprotein A, and ATP-dependent RNA helicase DEAD-box, conserved site: D8S7H9_SELML, D8SC78_SELML, D8T280_SELML, D8T867_SELML, D8T9R6_SELML
Pentatricopeptide repeat-containing protein At4g14850-like, plant: D8QNL9_SELML, D8QQM3_SELML, D8QUL5_SELML, D8QWS0_SELML, D8QX01_SELML, D8QXN7_SELML, D8QZX1_SELML, D8R1L6_SELML, D8R4Q3_SELML, D8R4Q5_SELML, D8R8E1_SELML, D8REC0_SELML, D8RFY8_SELML, D8RGE9_SELML, D8RIE9_SELML, D8RKV7_SELML, D8RQ60_SELML, D8RSD3_SELML, D8RSJ0_SELML, D8RSS0_SELML, D8RST9_SELML, D8RSY8_SELML, D8RU11_SELML, D8RUY9_SELML, D8RW09_SELML, D8S1F7_SELML, D8S388_SELML, D8S3P6_SELML, D8S4P5_SELML, D8S5Y0_SELML, D8S676_SELML, D8S972_SELML, D8SAU7_SELML, D8SH05_SELML, D8SH14_SELML, D8SIC6_SELML, D8SJC7_SELML, D8SK79_SELML, D8SKR4_SELML, D8SLX9_SELML, D8SMG5_SELML, D8SMI3_SELML, D8SMX9_SELML, D8SMY9_SELML, D8SNT6_SELML, D8SPE3_SELML, D8SQP1_SELML, D8SUM6_SELML, D8SVJ8_SELML, D8SWW7_SELML, D8SX16_SELML, D8SX73_SELML, D8T0T5_SELML, D8T229_SELML, D8T6V4_SELML, D8TAV2_SELML, D8TBV9_SELML, D8TC23_SELML, D8TG69_SELML, D8TGE1_SELML
